Pathway: Lipoic acid metabolism - Phascolarctos cinereus (koala)
KEGG pathway pcw00785
Organism: Phascolarctos cinereus (koala) (Eukaryotes > Animals > Mammals > other Metatheria)
Genes are placed on KEGG's reference pathway by orthology. The organism may not use every step.
Class: Metabolism > Metabolism of cofactors and vitamins

## Pyruvate oxidation, pyruvate => acetyl-CoA (module M00307, complete in this genome)
1. Pyruvate + Thiamin diphosphate => 2-(alpha-Hydroxyethyl)thiamine diphosphate. Pyruvate + Thiamin diphosphate <=> 2-(alpha-Hydroxyethyl)thiamine diphosphate + CO2 (R00014, EC 1.2.4.1). Catalysed by pyruvate dehydrogenase E1 component subunit alpha: PDHA1 (110210843), 110206774; pyruvate dehydrogenase E1 component subunit beta: PDHB (110195975).
2. 2-(alpha-Hydroxyethyl)thiamine diphosphate + Enzyme N6-(lipoyl)lysine <=> [Dihydrolipoyllysine-residue acetyltransferase] S-acetyldihydrolipoyllysine + Thiamin diphosphate (R03270, EC 1.2.4.1). Catalysed by pyruvate dehydrogenase E1 component subunit alpha: PDHA1, 110206774; pyruvate dehydrogenase E1 component subunit beta: PDHB.
3. [Dihydrolipoyllysine-residue acetyltransferase] S-acetyldihydrolipoyllysine => Acetyl-CoA + Enzyme N6-(dihydrolipoyl)lysine. Acetyl-CoA + Enzyme N6-(dihydrolipoyl)lysine <=> CoA + [Dihydrolipoyllysine-residue acetyltransferase] S-acetyldihydrolipoyllysine (R02569, EC 2.3.1.12). Catalysed by pyruvate dehydrogenase E2 component (dihydrolipoyllysine-residue acetyltransferase): DLAT (110210680).
- Alternative to steps 1-3: Pyruvate => Acetyl-CoA. Pyruvate + CoA + NAD+ <=> Acetyl-CoA + CO2 + NADH + H+ (R00209, EC 1.2.1.104). Catalysed by pyruvate dehydrogenase E1 component subunit alpha: PDHA1, 110206774; pyruvate dehydrogenase E1 component subunit beta: PDHB; dihydrolipoyl dehydrogenase: DLD (110207017); pyruvate dehydrogenase E2 component (dihydrolipoyllysine-residue acetyltransferase): DLAT.
4. Enzyme N6-(dihydrolipoyl)lysine <=> Enzyme N6-(lipoyl)lysine. Enzyme N6-(dihydrolipoyl)lysine + NAD+ <=> Enzyme N6-(lipoyl)lysine + NADH + H+ (R07618, EC 1.8.1.4). Catalysed by dihydrolipoyl dehydrogenase: DLD.

## Glycine cleavage system (module M00621, complete in this genome)
1. Glycine + Lipoylprotein <=> [Protein]-S8-aminomethyldihydrolipoyllysine + CO2 (R03425, EC 1.4.4.2). Catalysed by glycine cleavage system P protein (glycine dehydrogenase): GLDC (110221657).
2. [Protein]-S8-aminomethyldihydrolipoyllysine + Tetrahydrofolate <=> Dihydrolipoylprotein + 5,10-Methylenetetrahydrofolate + Ammonia (R04125, EC 2.1.2.10). Catalysed by glycine cleavage system T protein (aminomethyltransferase): AMT (110216902).
3. Dihydrolipoylprotein <=> Lipoylprotein. Dihydrolipoylprotein + NAD+ <=> Lipoylprotein + NADH + H+ (R03815, EC 1.8.1.4). Catalysed by dihydrolipoyl dehydrogenase: DLD.
4. From the substrate of step 2: Glycine + Tetrahydrofolate => Ammonia + 5,10-Methylenetetrahydrofolate. Glycine + Tetrahydrofolate + NAD+ <=> 5,10-Methylenetetrahydrofolate + Ammonia + CO2 + NADH + H+ (R01221, EC 1.4.1.27). Catalysed by glycine cleavage system P protein (glycine dehydrogenase): GLDC; dihydrolipoyl dehydrogenase: DLD; glycine cleavage system T protein (aminomethyltransferase): AMT; glycine cleavage system H protein: GCSH (110212637), 110212353.

## Lipoic acid biosynthesis, animals and bacteria, octanoyl-ACP => dihydrolipoyl-H => dihydrolipoyl-E2 (module M00883, complete in this genome)
1. Octanoyl-[acp] => [Glycine cleavage system H]-N6-octanoyl-L-lysine. Octanoyl-[acp] + Glycine cleavage system H <=> [Glycine cleavage system H]-N6-octanoyl-L-lysine + Acyl-carrier protein (R12428, EC 2.3.1.181). Catalysed by lipoyl(octanoyl) transferase 2: LIPT2 (110210583).
2. [Glycine cleavage system H]-N6-octanoyl-L-lysine => Dihydrolipoylprotein. [Glycine cleavage system H]-N6-octanoyl-L-lysine + [Fe-S] cluster scaffold protein carrying a [4Fe-4S]2+ cluster + 2 S-Adenosyl-L-methionine + 2 Reduced [2Fe-2S] ferredoxin + 8 H+ <=> Dihydrolipoylprotein + [Fe-S] cluster scaffold protein + 2 Hydrogen sulfide + 4 Fe2+ + 2 L-Methionine + 2 5'-Deoxyadenosine + 2 Oxidized [2Fe-2S] ferredoxin (R12424, EC 2.8.1.8). Catalysed by lipoyl synthase: LIAS (110211853).
3. Dihydrolipoylprotein => Enzyme N6-(dihydrolipoyl)lysine. Dihydrolipoylprotein + Lipoyl-carrier protein E2 <=> Glycine cleavage system H + Enzyme N6-(dihydrolipoyl)lysine (R12432, EC 2.3.1.204). Catalysed by lipoyltransferase 1: LIPT1 (110212762).

## Lipoic acid biosynthesis, plants and bacteria, octanoyl-ACP => dihydrolipoyl-E2/H (module M00881, partly present)
1. Octanoyl-[acp] => [Lipoyl-carrier protein E2]-N6-octanoyl-L-lysine. Octanoyl-[acp] + Lipoyl-carrier protein E2 <=> [Lipoyl-carrier protein E2]-N6-octanoyl-L-lysine + Acyl-carrier protein (R12427, EC 2.3.1.181). Catalysed by lipoyltransferase 1: LIPT1.
2. [Lipoyl-carrier protein E2]-N6-octanoyl-L-lysine => Enzyme N6-(dihydrolipoyl)lysine. [Lipoyl-carrier protein E2]-N6-octanoyl-L-lysine + [Fe-S] cluster scaffold protein carrying a [4Fe-4S]2+ cluster + 2 S-Adenosyl-L-methionine + 2 Reduced [2Fe-2S] ferredoxin + 8 H+ <=> Enzyme N6-(dihydrolipoyl)lysine + [Fe-S] cluster scaffold protein + 2 Hydrogen sulfide + 4 Fe2+ + 2 L-Methionine + 2 5'-Deoxyadenosine + 2 Oxidized [2Fe-2S] ferredoxin (R12423, EC 2.8.1.8). Catalysed by lipoyl synthase: LIAS.
3. From the substrate of step 1: Octanoyl-[acp] => [Glycine cleavage system H]-N6-octanoyl-L-lysine. Reaction R12428 (LIPT2), as in step 1 of module M00883.
4. [Glycine cleavage system H]-N6-octanoyl-L-lysine => Dihydrolipoylprotein. Reaction R12424 (LIAS), as in step 2 of module M00883.

## Further reactions
- Links Enzyme N6-(dihydrolipoyl)lysine + 2-Methylpropanoyl-CoA and [Dihydrolipoyllysine-residue (2-methylpropanoyl)transferase] S-(2-methylpropanoyl)dihydrolipoyllysine. 2-Methylpropanoyl-CoA + Enzyme N6-(dihydrolipoyl)lysine <=> CoA + [Dihydrolipoyllysine-residue (2-methylpropanoyl)transferase] S-(2-methylpropanoyl)dihydrolipoyllysine (R02662, EC 2.3.1.168). Catalysed by 2-oxoisovalerate dehydrogenase E2 component (dihydrolipoyl transacylase): DBT (110217440).
- Links Enzyme N6-(dihydrolipoyl)lysine + (S)-2-Methylbutanoyl-CoA and [Dihydrolipoyllysine-residue (2-methylpropanoyl)transferase] S-(2-methylbutanoyl)dihydrolipoyllysine. (S)-2-Methylbutanoyl-CoA + Enzyme N6-(dihydrolipoyl)lysine <=> CoA + [Dihydrolipoyllysine-residue (2-methylpropanoyl)transferase] S-(2-methylbutanoyl)dihydrolipoyllysine (R03174, EC 2.3.1.168). Catalysed by 2-oxoisovalerate dehydrogenase E2 component (dihydrolipoyl transacylase): DBT.
- Links Enzyme N6-(dihydrolipoyl)lysine + 3-Methylbutanoyl-CoA and [Dihydrolipoyllysine-residue (2-methylpropanoyl)transferase] S-(3-methylbutanoyl)dihydrolipoyllysine. 3-Methylbutanoyl-CoA + Enzyme N6-(dihydrolipoyl)lysine <=> CoA + [Dihydrolipoyllysine-residue (2-methylpropanoyl)transferase] S-(3-methylbutanoyl)dihydrolipoyllysine (R04097, EC 2.3.1.168). Catalysed by 2-oxoisovalerate dehydrogenase E2 component (dihydrolipoyl transacylase): DBT.
- 2-Oxoglutarate + Thiamin diphosphate => 3-Carboxy-1-hydroxypropyl-ThPP. 2-Oxoglutarate + Thiamin diphosphate <=> 3-Carboxy-1-hydroxypropyl-ThPP + CO2 (R00621, EC 1.2.4.2). Catalysed by 2-oxoglutarate dehydrogenase E1 component: OGDH (110206564), OGDHL (110215502).
- 3-Carboxy-1-hydroxypropyl-ThPP + Enzyme N6-(lipoyl)lysine <=> [Dihydrolipoyllysine-residue succinyltransferase] S-succinyldihydrolipoyllysine + Thiamin diphosphate (R03316, EC 1.2.4.2). Catalysed by 2-oxoglutarate dehydrogenase E1 component: OGDH, OGDHL.
- Links Thiamin diphosphate + 3-Methyl-2-oxobutanoic acid and 2-Methyl-1-hydroxypropyl-ThPP. 3-Methyl-2-oxobutanoic acid + Thiamin diphosphate <=> 2-Methyl-1-hydroxypropyl-ThPP + CO2 (R07599, EC 1.2.4.4). Catalysed by 2-oxoisovalerate dehydrogenase E1 component subunit alpha: BCKDHA (110202383); 2-oxoisovalerate dehydrogenase E1 component subunit beta: BCKDHB (110200281).
- Links 2-Methyl-1-hydroxypropyl-ThPP + Enzyme N6-(lipoyl)lysine and Thiamin diphosphate + [Dihydrolipoyllysine-residue (2-methylpropanoyl)transferase] S-(2-methylpropanoyl)dihydrolipoyllysine. 2-Methyl-1-hydroxypropyl-ThPP + Enzyme N6-(lipoyl)lysine <=> [Dihydrolipoyllysine-residue (2-methylpropanoyl)transferase] S-(2-methylpropanoyl)dihydrolipoyllysine + Thiamin diphosphate (R07600, EC 1.2.4.4). Catalysed by 2-oxoisovalerate dehydrogenase E1 component subunit alpha: BCKDHA; 2-oxoisovalerate dehydrogenase E1 component subunit beta: BCKDHB.
- Links Thiamin diphosphate + 4-Methyl-2-oxopentanoate and 3-Methyl-1-hydroxybutyl-ThPP. 4-Methyl-2-oxopentanoate + Thiamin diphosphate <=> 3-Methyl-1-hydroxybutyl-ThPP + CO2 (R07601, EC 1.2.4.4). Catalysed by 2-oxoisovalerate dehydrogenase E1 component subunit alpha: BCKDHA; 2-oxoisovalerate dehydrogenase E1 component subunit beta: BCKDHB.
- Links 3-Methyl-1-hydroxybutyl-ThPP + Enzyme N6-(lipoyl)lysine and Thiamin diphosphate + [Dihydrolipoyllysine-residue (2-methylpropanoyl)transferase] S-(3-methylbutanoyl)dihydrolipoyllysine. 3-Methyl-1-hydroxybutyl-ThPP + Enzyme N6-(lipoyl)lysine <=> [Dihydrolipoyllysine-residue (2-methylpropanoyl)transferase] S-(3-methylbutanoyl)dihydrolipoyllysine + Thiamin diphosphate (R07602, EC 1.2.4.4). Catalysed by 2-oxoisovalerate dehydrogenase E1 component subunit alpha: BCKDHA; 2-oxoisovalerate dehydrogenase E1 component subunit beta: BCKDHB.
- Links Thiamin diphosphate + (S)-3-Methyl-2-oxopentanoic acid and 2-Methyl-1-hydroxybutyl-ThPP. (S)-3-Methyl-2-oxopentanoic acid + Thiamin diphosphate <=> 2-Methyl-1-hydroxybutyl-ThPP + CO2 (R07603, EC 1.2.4.4). Catalysed by 2-oxoisovalerate dehydrogenase E1 component subunit alpha: BCKDHA; 2-oxoisovalerate dehydrogenase E1 component subunit beta: BCKDHB.
- Links 2-Methyl-1-hydroxybutyl-ThPP + Enzyme N6-(lipoyl)lysine and Thiamin diphosphate + [Dihydrolipoyllysine-residue (2-methylpropanoyl)transferase] S-(2-methylbutanoyl)dihydrolipoyllysine. 2-Methyl-1-hydroxybutyl-ThPP + Enzyme N6-(lipoyl)lysine <=> [Dihydrolipoyllysine-residue (2-methylpropanoyl)transferase] S-(2-methylbutanoyl)dihydrolipoyllysine + Thiamin diphosphate (R07604, EC 1.2.4.4). Catalysed by 2-oxoisovalerate dehydrogenase E1 component subunit alpha: BCKDHA; 2-oxoisovalerate dehydrogenase E1 component subunit beta: BCKDHB.
- Thiamin diphosphate + 2-Oxoadipate => 4-Carboxy-1-hydroxybutyryl-ThPP. 2-Oxoadipate + Thiamin diphosphate <=> 4-Carboxy-1-hydroxybutyryl-ThPP + CO2 (R13166, EC 1.2.4.-). Catalysed by 2-oxoadipate dehydrogenase E1 component: DHTKD1 (110217338).
- 4-Carboxy-1-hydroxybutyryl-ThPP + Enzyme N6-(lipoyl)lysine <=> [Dihydrolipoyllysine-residue succinyltransferase] S-glutaryldihydrolipoyllysine + Thiamin diphosphate (R13167, EC 1.2.4.-). Catalysed by 2-oxoadipate dehydrogenase E1 component: DHTKD1.
- [Dihydrolipoyllysine-residue succinyltransferase] S-glutaryldihydrolipoyllysine => Enzyme N6-(dihydrolipoyl)lysine + Glutaryl-CoA. Glutaryl-CoA + Enzyme N6-(dihydrolipoyl)lysine <=> CoA + [Dihydrolipoyllysine-residue succinyltransferase] S-glutaryldihydrolipoyllysine (R02571, EC 2.3.1.61). Catalysed by 2-oxoglutarate dehydrogenase E2 component (dihydrolipoamide succinyltransferase): DLST (110208325).
- [Dihydrolipoyllysine-residue succinyltransferase] S-succinyldihydrolipoyllysine => Succinyl-CoA + Enzyme N6-(dihydrolipoyl)lysine. Succinyl-CoA + Enzyme N6-(dihydrolipoyl)lysine <=> CoA + [Dihydrolipoyllysine-residue succinyltransferase] S-succinyldihydrolipoyllysine (R02570, EC 2.3.1.61). Catalysed by 2-oxoglutarate dehydrogenase E2 component (dihydrolipoamide succinyltransferase): DLST.
- (R)-Lipoate => Lipoyl-AMP. ATP + (R)-Lipoate <=> Diphosphate + Lipoyl-AMP (R07770, EC 6.3.1.20). Catalysed by medium-chain acyl-CoA ligase / lipoate-activating enzyme: LOC110193490 (110193490).
- Lipoyl-AMP => Enzyme N6-(lipoyl)lysine. Lipoyl-AMP + Lipoyl-carrier protein E2 <=> Enzyme N6-(lipoyl)lysine + AMP (R12450). Catalysed by lipoyltransferase 1: LIPT1.

## Compounds on the reference map, across all species
CO2; Ammonia; Pyruvate; Acetyl-CoA; 2-Oxoglutarate; Glycine; Thiamin diphosphate; Succinyl-CoA; Tetrahydrofolate; 3-Methyl-2-oxobutanoic acid; 5,10-Methylenetetrahydrofolate; 4-Methyl-2-oxopentanoate; 2-Oxoadipate; Glutaryl-CoA; 2-Methylpropanoyl-CoA; (S)-3-Methyl-2-oxopentanoic acid; [Protein]-S8-aminomethyldihydrolipoyllysine; Octanoyl-CoA; Lipoylprotein; Dihydrolipoate; 3-Methylbutanoyl-CoA; Dihydrolipoylprotein; 2-(alpha-Hydroxyethyl)thiamine diphosphate; 3-Carboxy-1-hydroxypropyl-ThPP; Octanoyl-[acp]; [Dihydrolipoyllysine-residue succinyltransferase] S-glutaryldihydrolipoyllysine; Octanoic acid; Enzyme N6-(lipoyl)lysine; Enzyme N6-(dihydrolipoyl)lysine; 3-Methyl-1-hydroxybutyl-ThPP; [Dihydrolipoyllysine-residue (2-methylpropanoyl)transferase] S-(3-methylbutanoyl)dihydrolipoyllysine; 2-Methyl-1-hydroxypropyl-ThPP; [Dihydrolipoyllysine-residue (2-methylpropanoyl)transferase] S-(2-methylpropanoyl)dihydrolipoyllysine; 2-Methyl-1-hydroxybutyl-ThPP; [Dihydrolipoyllysine-residue (2-methylpropanoyl)transferase] S-(2-methylbutanoyl)dihydrolipoyllysine; (S)-2-Methylbutanoyl-CoA; Lipoyl-AMP; (R)-Lipoate; [Dihydrolipoyllysine-residue succinyltransferase] S-succinyldihydrolipoyllysine; [Dihydrolipoyllysine-residue acetyltransferase] S-acetyldihydrolipoyllysine; [Glycine cleavage system H]-N6-octanoyl-L-lysine; [Lipoyl-carrier protein E2]-N6-octanoyl-L-lysine; Dihydrolipoyl-AMP; 4-Carboxy-1-hydroxybutyryl-ThPP

## Modules complete in this genome
- Glycine cleavage system (M00621)
- Pyruvate oxidation, pyruvate => acetyl-CoA (M00307)
- Lipoic acid biosynthesis, eukaryotes, octanoyl-ACP => dihydrolipoyl-H (M00882)
- Lipoic acid biosynthesis, animals and bacteria, octanoyl-ACP => dihydrolipoyl-H => dihydrolipoyl-E2 (M00883)

## Related pathways
- Citrate cycle (TCA cycle); Fatty acid biosynthesis; Glycine, serine and threonine metabolism; Valine, leucine and isoleucine degradation; Lysine degradation; Pyruvate metabolism
